Pyridoxal 5'-phosphate biosynthesis in Rhodococcus (subgen. Prescottella) agglutinans

Class: Cofactor biosynthesis. Proteins placed by automatic annotation (unreviewed entries).

Member: pyridoxal 5'-phosphate synthase (glutamine hydrolyzing) (EC 4.3.3.6); glutaminase (EC 3.5.1.2). Genes: pdxT (EGT67_23545, A0A438B8H4)
  aldehydo-D-ribose 5-phosphate + D-glyceraldehyde 3-phosphate + L-glutamine = pyridoxal 5'-phosphate + L-glutamate + phosphate + 3 H2O + H(+) [RHEA:31507]
  L-glutamine + H2O = L-glutamate + NH4(+) [RHEA:15889]
